L-serine biosynthesis in Pasteurella felis

Class: Amino-acid biosynthesis. Proteins placed by automatic annotation (unreviewed entries).

Sub-pathway: L-serine from 3-phospho-D-glycerate
Step 1 of 3: phosphoglycerate dehydrogenase (EC 1.1.1.95); 2-oxoglutarate reductase (EC 1.1.1.399). Genes: B0188_08010 (A0A1T0AXL2)
  (2R)-3-phosphoglycerate + NAD(+) = 3-phosphooxypyruvate + NADH + H(+) [RHEA:12641]
  (R)-2-hydroxyglutarate + NAD(+) = 2-oxoglutarate + NADH + H(+) [RHEA:49612]
Step 2 of 3: phosphoserine transaminase (EC 2.6.1.52). Genes: serC (B0188_07185, A0A1T0AYV5), B0188_04935 (A0A1T0B2I0)
  O-phospho-L-serine + 2-oxoglutarate = 3-phosphooxypyruvate + L-glutamate [RHEA:14329]
  4-(phosphooxy)-L-threonine + 2-oxoglutarate = (R)-3-hydroxy-2-oxo-4-phosphooxybutanoate + L-glutamate [RHEA:16573]
Step 3 of 3: phosphoserine phosphatase (EC 3.1.3.3). Genes: B0188_02325 (A0A1T0B911)
  O-phospho-D-serine + H2O = D-serine + phosphate [RHEA:24873]
  O-phospho-L-serine + H2O = L-serine + phosphate [RHEA:21208]
